One subsystem of AGORA2 Anaerosalibacter bizertensis Med78 601 WT 4W RMD 3, a genome-scale metabolic model of Anaerosalibacter bizertensis Med78 601 WT 4W RMD 3, version 2.01: 10 reactions and 5 genes.

1. 1-deoxy-D-xylulose 5-phosphate synthase, EC 4.1.3.37
   Glyceraldehyde 3-phosphate + H+ + Pyruvate => CO2 + 1-deoxy-D-xylulose 5-phosphate  (cytosol)

2. 1-deoxy-D-xylulose reductoisomerase, EC 1.1.1.267
   1-deoxy-D-xylulose 5-phosphate + H+ + NADPH => 2-C-methyl-D-erythritol 4-phosphate + NADP+  (cytosol)

3. 2-C-methyl-D-erythritol 4-phosphate cytidylyltransferase, EC 2.7.7.60
   2-C-methyl-D-erythritol 4-phosphate + CTP + H+ => 4-(cytidine 5-diphospho)-2-C-methyl-D-erythritol + Diphosphate  (cytosol)
   Genes: Anaerosalibacter_bizertensis_Med78_601_WT_4W_RMD_3.RAST.CDS.301

4. 4-(cytidine 5-diphospho)-2-C-methyl-D-erythritol kinase, EC 2.7.1.148
   4-(cytidine 5-diphospho)-2-C-methyl-D-erythritol + ATP => 2-phospho-4-(cytidine 5-diphospho)-2-C-methyl-D-erythritol + ADP + H+  (cytosol)
   Genes: Anaerosalibacter_bizertensis_Med78_601_WT_4W_RMD_3.RAST.CDS.600

5. 2-C-methyl-D-erythritol 2,4-cyclodiphosphate synthase, EC 4.6.1.12
   2-phospho-4-(cytidine 5-diphospho)-2-C-methyl-D-erythritol => 2-C-methyl-D-erythritol 2,4-cyclodiphosphate + CMP  (cytosol)
   Genes: Anaerosalibacter_bizertensis_Med78_601_WT_4W_RMD_3.RAST.CDS.300

6. 2C-methyl-D-erythritol 2,4 cyclodiphosphate dehydratase, EC 1.17.7.1
   2-C-methyl-D-erythritol 2,4-cyclodiphosphate + NADH => 1-hydroxy-2-methyl-2-(E)-butenyl 4-diphosphate + H2O + NAD+  (cytosol)
   Genes: Anaerosalibacter_bizertensis_Med78_601_WT_4W_RMD_3.RAST.CDS.1747

7. 1-hydroxy-2-methyl-2-(E)-butenyl 4-diphosphate reductase (dmpp), EC 1.17.1.2
   1-hydroxy-2-methyl-2-(E)-butenyl 4-diphosphate + H+ + NADH => Dimethylallyl diphosphate + H2O + NAD+  (cytosol)

8. geranylgeranyltranstransferase, EC 2.5.1.81
   2-trans,6-trans,10-trans-geranylgeranyl diphosphate(3-) + Isopentenyl diphosphate => all-trans-Pentaprenyl diphosphate + Diphosphate  (cytosol)
   Genes: Anaerosalibacter_bizertensis_Med78_601_WT_4W_RMD_3.RAST.CDS.2402

9. trans-pentaprenyltranstransferase, EC 2.5.1.90
   Isopentenyl diphosphate + all-trans-Pentaprenyl diphosphate => all-trans-Hexaprenyl diphosphate + Diphosphate  (cytosol)
   Genes: Anaerosalibacter_bizertensis_Med78_601_WT_4W_RMD_3.RAST.CDS.2402

10. trans-hexaprenyltranstransferase, EC 2.5.1.30
   all-trans-Hexaprenyl diphosphate + Isopentenyl diphosphate => all-trans-Heptaprenyl diphosphate + Diphosphate  (cytosol)
   Genes: Anaerosalibacter_bizertensis_Med78_601_WT_4W_RMD_3.RAST.CDS.2402 and unknown gene

Subsystem: Terpenoid backbone biosynthesis